Riboflavin metabolism - Pseudomonas cannabina pv. alisalensis
KEGG pathway pcab00740
Organism: Pseudomonas cannabina pv. alisalensis (Prokaryotes > Bacteria > other Gammaproteobacteria > Pseudomonas)
Derived from the reference map by orthology, which does not show that the pathway is active here.
Class: Metabolism > Metabolism of cofactors and vitamins

[Riboflavin biosynthesis, plants and bacteria, GTP => riboflavin/FMN/FAD (module M00125, complete in this genome)]
1. GTP => 2,5-Diamino-6-(5-phospho-D-ribosylamino)pyrimidin-4(3H)-one. GTP + 4 H2O <=> Formate + 2,5-Diamino-6-(5-phospho-D-ribosylamino)pyrimidin-4(3H)-one + 2 Orthophosphate (R00425, EC 3.5.4.25). Catalysed by GTP cyclohydrolase II: ribA (JGS08_22915); 3,4-dihydroxy 2-butanone 4-phosphate synthase / GTP cyclohydrolase II: JGS08_14220, ribB (JGS08_22935).
2. 2,5-Diamino-6-(5-phospho-D-ribosylamino)pyrimidin-4(3H)-one => 5-Amino-6-(5'-phosphoribosylamino)uracil. 2,5-Diamino-6-(5-phospho-D-ribosylamino)pyrimidin-4(3H)-one + H2O <=> 5-Amino-6-(5'-phosphoribosylamino)uracil + Ammonia (R03459, EC 3.5.4.26). Catalysed by diaminohydroxyphosphoribosylaminopyrimidine deaminase / 5-amino-6-(5-phosphoribosylamino)uracil reductase: ribD (JGS08_22945).
3. 5-Amino-6-(5'-phosphoribosylamino)uracil => 5-Amino-6-(5'-phospho-D-ribitylamino)uracil. 5-Amino-6-(5'-phospho-D-ribitylamino)uracil + NADP+ <=> 5-Amino-6-(5'-phosphoribosylamino)uracil + NADPH + H+ (R03458, EC 1.1.1.193). Catalysed by diaminohydroxyphosphoribosylaminopyrimidine deaminase / 5-amino-6-(5-phosphoribosylamino)uracil reductase: ribD.
4. 5-Amino-6-(5'-phospho-D-ribitylamino)uracil => 5-Amino-6-(1-D-ribitylamino)uracil. 5-Amino-6-(5'-phospho-D-ribitylamino)uracil + H2O <=> 5-Amino-6-(1-D-ribitylamino)uracil + Orthophosphate (R07280, EC 3.1.3.104). Catalysed by FMN hydrolase / 5-amino-6-(5-phospho-D-ribitylamino)uracil phosphatase: JGS08_25430.
5. New starting compound: D-Ribulose 5-phosphate => L-3,4-Dihydroxybutan-2-one 4-phosphate. D-Ribulose 5-phosphate <=> L-3,4-Dihydroxybutan-2-one 4-phosphate + Formate (R07281, EC 4.1.99.12). Catalysed by 3,4-dihydroxy 2-butanone 4-phosphate synthase / GTP cyclohydrolase II: JGS08_14220, ribB.
6. 5-Amino-6-(1-D-ribitylamino)uracil + L-3,4-Dihydroxybutan-2-one 4-phosphate => 6,7-Dimethyl-8-(D-ribityl)lumazine. 5-Amino-6-(1-D-ribitylamino)uracil + L-3,4-Dihydroxybutan-2-one 4-phosphate <=> 6,7-Dimethyl-8-(D-ribityl)lumazine + 2 H2O + Orthophosphate (R04457, EC 2.5.1.78). Catalysed by 6,7-dimethyl-8-ribityllumazine synthase: JGS08_07015, ribE (JGS08_22930).
7. 6,7-Dimethyl-8-(D-ribityl)lumazine => Riboflavin. 2 6,7-Dimethyl-8-(D-ribityl)lumazine <=> Riboflavin + 5-Amino-6-(1-D-ribitylamino)uracil (R00066, EC 2.5.1.9). Catalysed by riboflavin synthase: JGS08_22940.
8. Riboflavin => FMN. ATP + Riboflavin <=> ADP + FMN (R00549, EC 2.7.1.26). Catalysed by riboflavin kinase / FMN adenylyltransferase: ribF (JGS08_03770).
9. FMN => FAD. ATP + FMN <=> Diphosphate + FAD (R00161, EC 2.7.7.2). Catalysed by riboflavin kinase / FMN adenylyltransferase: ribF.

[Further reactions]
- FMN => Riboflavin. FMN + H2O <=> Riboflavin + Orthophosphate (R00548, EC 3.1.3.102). Catalysed by FMN hydrolase / 5-amino-6-(5-phospho-D-ribitylamino)uracil phosphatase: JGS08_25430.
- Reduced FMN => Dimethylbenzimidazole. Reduced FMN + Oxygen <=> Dimethylbenzimidazole + D-Erythrose 4-phosphate + H2O (R09083, EC 1.13.11.79). Catalysed by 5,6-dimethylbenzimidazole synthase: bluB (JGS08_06355).
- Dimethylallyl phosphate + Reduced FMN => Prenylated FMNH2. Dimethylallyl phosphate + Reduced FMN <=> Prenylated FMNH2 + Orthophosphate (R11225, EC 2.5.1.129). Catalysed by flavin prenyltransferase: ubiX (JGS08_22760).
- FMN => Reduced FMN. Reduced FMN + NADP+ <=> FMN + NADPH + H+ (R05706, EC 1.5.1.38). Catalysed by FMN reductase: ssuE (JGS08_10730).
- Dimethylallyl diphosphate => Dimethylallyl phosphate. Dimethylallyl diphosphate + H2O <=> Dimethylallyl phosphate + Orthophosphate (R12896, EC 3.6.1.-). Catalysed by ADP-ribose diphosphatase: JGS08_23745.

[Modules complete in this genome]
- Riboflavin biosynthesis, plants and bacteria, GTP => riboflavin/FMN/FAD (M00125)
